Adenosylcobalamin biosynthesis in Iocasia frigidifontis

Class: Cofactor biosynthesis. Proteins placed by automatic annotation (unreviewed entries).

Sub-pathway: cob(II)yrinate a,c-diamide from sirohydrochlorin (anaerobic route)
Step 6 of 10: cobalt-precorrin-5B (C(1))-methyltransferase (EC 2.1.1.195). Genes: cbiD (GM661_12850, A0A8A7KH02)
  Co-precorrin-5B + S-adenosyl-L-methionine = Co-precorrin-6A + S-adenosyl-L-homocysteine [RHEA:26285]
Step 10 of 10: cobyrinate a,c-diamide synthase (glutamine-hydrolyzing) (EC 6.3.5.11). Genes: cbiA (GM661_12865, A0A8A7KBH0)
  cob(II)yrinate + 2 L-glutamine + 2 ATP + 2 H2O = cob(II)yrinate a,c diamide + 2 L-glutamate + 2 ADP + 2 phosphate + 2 H(+) [RHEA:26289]

Sub-pathway: adenosylcobalamin from cob(II)yrinate a,c-diamide
Step 2 of 7: corrinoid adenosyltransferase (EC 2.5.1.17). Genes: GM661_12930 (A0A8A7KBI1)
  2 cob(II)alamin + reduced [electron-transfer flavoprotein] + 2 ATP = 2 adenosylcob(III)alamin + 2 triphosphate + oxidized [electron-transfer flavoprotein] + 3 H(+) [RHEA:28671]
  2 cob(II)yrinate a,c diamide + reduced [electron-transfer flavoprotein] + 2 ATP = 2 adenosylcob(III)yrinate a,c-diamide + 2 triphosphate + oxidized [electron-transfer flavoprotein] + 3 H(+) [RHEA:11528]
Step 5 of 7: adenosylcobinamide-phosphate guanylyltransferase (EC 2.7.7.62); adenosylcobinamide kinase (EC 2.7.1.156). Genes: cobU (GM661_12805, A0A8A7KAE3)
  adenosylcob(III)inamide phosphate + GTP + H(+) = adenosylcob(III)inamide-GDP + diphosphate [RHEA:22712]
  adenosylcob(III)inamide + GTP = adenosylcob(III)inamide phosphate + GDP + H(+) [RHEA:15765]
  adenosylcob(III)inamide + ATP = adenosylcob(III)inamide phosphate + ADP + H(+) [RHEA:15769]
Step 7 of 7: adenosylcobinamide-GDP ribazoletransferase (EC 2.7.8.26). Genes: cobS (GM661_12800, A0A8A7KLR7)
  alpha-ribazole 5'-phosphate + adenosylcob(III)inamide-GDP = adenosylcob(III)alamin 5'-phosphate + GMP + H(+) [RHEA:23560]
  alpha-ribazole + adenosylcob(III)inamide-GDP = adenosylcob(III)alamin + GMP + H(+) [RHEA:16049]

Not placed at a step:
Member: threonine-phosphate decarboxylase (EC 4.1.1.81). Genes: GM661_12825 (A0A8A7KAI7)
  O-phospho-L-threonine + H(+) = (R)-1-aminopropan-2-yl phosphate + CO2 [RHEA:11492]
Other members. Genes: cobK (GM661_12875, A0A8A7KAF4), cobI (GM661_13010, A0A8A7KAL4), cobM (GM661_12885, A0A8A7KFD1), cobQ (GM661_12840, A0A8A7KGE9), cbiE (GM661_13020, A0A8A7KGH3), cbiT (GM661_13015, A0A8A7KJ03), cobQ (GM661_12845, A0A8A7KJJ1), GM661_12855 (A0A8A7KK71), cobJ (GM661_12880, A0A8A7KL30), cobD (GM661_12835, A0A8A7KMF3)
